RNA biosynthesis > RNA polymerase II-dependent transcription > transcription co-activation > MEDIATOR complex
Malus domestica, MapMan bin assignment (PLAZA 5.0)

Identifier: 15.3.4.4
Parent bin: RNA biosynthesis > RNA polymerase II-dependent transcription > transcription co-activation
Child terms with annotated genes: RNA biosynthesis > RNA polymerase II-dependent transcription > transcription co-activation > MEDIATOR complex > head module (18); RNA biosynthesis > RNA polymerase II-dependent transcription > transcription co-activation > MEDIATOR complex > middle module (10); RNA biosynthesis > RNA polymerase II-dependent transcription > transcription co-activation > MEDIATOR complex > tail module (23); RNA biosynthesis > RNA polymerase II-dependent transcription > transcription co-activation > MEDIATOR complex > regulatory kinase module (8); RNA biosynthesis > RNA polymerase II-dependent transcription > transcription co-activation > MEDIATOR complex > other components (4)

RNA biosynthesis > RNA polymerase II-dependent transcription > transcription co-activation > MEDIATOR complex > head module (18):
- MD02G1009700
- MD02G1034800
- MD02G1088400
- MD05G1096300
- MD05G1152100
- MD08G1006700
- MD08G1183200
- MD10G1088300
- MD10G1102600
- MD10G1146700
- MD10G1256400
- MD14G1079700
- MD15G1005900
- MD15G1175600
- MD15G1215700
- MD15G1215800
- MD15G1369800
- MD16G1227300

RNA biosynthesis > RNA polymerase II-dependent transcription > transcription co-activation > MEDIATOR complex > middle module (10):
MD06G1119500 MD00G1059800 MD07G1241000 MD14G1049500 MD10G1319700 MD01G1174300 MD13G1144100 MD09G1192700 MD12G1050700 MD14G1136300

RNA biosynthesis > RNA polymerase II-dependent transcription > transcription co-activation > MEDIATOR complex > tail module (23):
MD13G1182200, MD04G1179600, MD13G1030100, MD12G1241600, MD10G1078600, MD04G1224900, MD03G1269000, MD05G1315900, MD05G1068400, MD02G1272500, MD14G1038600, MD12G1194700, MD03G1032700, MD03G1032600, MD16G1020900, MD05G1315300, MD07G1041400, MD16G1182600, MD10G1296700, MD05G1316200, MD13G1182100, MD11G1289800, MD11G1036600

RNA biosynthesis > RNA polymerase II-dependent transcription > transcription co-activation > MEDIATOR complex > regulatory kinase module (8):
MD00G1110700, MD01G1060600, MD03G1004100, MD05G1169500, MD07G1137100, MD10G1157700, MD10G1158300, MD15G1137900

RNA biosynthesis > RNA polymerase II-dependent transcription > transcription co-activation > MEDIATOR complex > other components (4):
MD00G1078900, MD14G1088300, MD16G1046800, MD16G1047200
